# Butanoate metabolism - Caldicellulosiruptor obsidiansis
KEGG pathway cob00650
Organism: Caldicellulosiruptor obsidiansis (Prokaryotes > Bacteria > other Bacillota > Caldicellulosiruptor)
Projected from a reference pathway through KEGG orthologs, so not all of it need apply to this organism.
Class: Metabolism > Carbohydrate metabolism

[Reactions]
* Pyruvate => (S)-2-Acetolactate. (S)-2-Acetolactate + CO2 <=> 2 Pyruvate (R00226, EC 2.2.1.6). Catalysed by acetolactate synthase I/II/III large subunit: COB47_0452, COB47_0622; acetolactate synthase I/III small subunit: COB47_0453.
* Pyruvate => Acetyl-CoA. 2 Reduced ferredoxin + Acetyl-CoA + CO2 + 2 H+ <=> 2 Oxidized ferredoxin + Pyruvate + CoA (R01196, EC 1.2.7.1, 1.2.7.11). Catalysed by pyruvate ferredoxin oxidoreductase alpha subunit: COB47_0809, COB47_0876; pyruvate ferredoxin oxidoreductase beta subunit: COB47_0810; pyruvate ferredoxin oxidoreductase delta subunit: COB47_0808; pyruvate ferredoxin oxidoreductase gamma subunit: COB47_0807, COB47_0875; 2-oxoglutarate/2-oxoacid ferredoxin oxidoreductase subunit alpha: COB47_1429; 2-oxoglutarate/2-oxoacid ferredoxin oxidoreductase subunit beta: COB47_1428.
* Glutaconyl-1-CoA => Crotonoyl-CoA. Glutaconyl-1-CoA <=> Crotonoyl-CoA + CO2 (R03028, EC 1.3.8.6, 7.2.4.5). Catalysed by glutaconyl-CoA/methylmalonyl-CoA decarboxylase subunit gamma: COB47_1239.

[Compounds on the reference map, across all species]
Pyruvate; Acetyl-CoA; L-Glutamate; 2-Oxoglutarate; Succinate; Succinyl-CoA; Fumarate; Methanol; Butanoyl-CoA; Acetoacetate; Acetone; Succinate semialdehyde; Butanoic acid; Acetoacetyl-CoA; 4-Aminobutanoate; (S)-3-Hydroxy-3-methylglutaryl-CoA; (R)-Malate; Diacetyl; (R)-Acetoin; Crotonoyl-CoA; 4-Hydroxybutanoic acid; (R)-3-Hydroxybutanoate; (S)-3-Hydroxybutanoyl-CoA; Maleic acid; Butanal; (S)-Acetoin; Propan-2-ol; Vinylacetyl-CoA; Glutaconyl-1-CoA; Butanoylphosphate; 2-Hydroxyglutarate; (R,R)-Butane-2,3-diol; (S,S)-Butane-2,3-diol; 2-Hydroxyglutaryl-CoA; (R)-3-Hydroxybutanoyl-CoA; (R)-3-((R)-3-Hydroxybutanoyloxy)butanoate; (S)-2-Acetolactate; 1-Butanol; Poly-beta-hydroxybutyrate; 3-Butynoate; 3-Butyn-1-al; 3-Butyn-1-ol; 4-Hydroxybutyryl-CoA; Methyl acetate; meso-2,3-Butanediol; Propane; Butane

[Related pathways]
* Glycolysis / Gluconeogenesis; Citrate cycle (TCA cycle); Alanine, aspartate and glutamate metabolism; Arginine and proline metabolism; Pyruvate metabolism; Vitamin B6 metabolism
